Organism: Periophthalmus magnuspinnatus. Proteins placed by automatic annotation (unreviewed entries).

Member: triacylglycerol lipase (EC 3.1.1.3); hormone-sensitive lipase (EC 3.1.1.79). Genes: ENSPMGG00000018684.1 (A0A3B4B259)
  a triacylglycerol + H2O = a diacylglycerol + a fatty acid + H(+) [RHEA:12044]
  1-(9Z-octadecenoyl)-glycerol + H2O = glycerol + (9Z)-octadecenoate + H(+) [RHEA:38487]
  1,2,3-tri-(9Z-octadecenoyl)-glycerol + H2O = di-(9Z)-octadecenoylglycerol + (9Z)-octadecenoate + H(+) [RHEA:38575]
  1,2-di-(9Z-octadecenoyl)-glycerol + (9Z)-octadecenoate + H(+) = 1,2,3-tri-(9Z-octadecenoyl)-glycerol + H2O [RHEA:38379]
  2-(9Z-octadecenoyl)-glycerol + H2O = glycerol + (9Z)-octadecenoate + H(+) [RHEA:38491]
  2-(5Z,8Z,11Z,14Z-eicosatetraenoyl)-glycerol + H2O = glycerol + (5Z,8Z,11Z,14Z)-eicosatetraenoate + H(+) [RHEA:26132]
  a monoacylglycerol + H2O = glycerol + a fatty acid + H(+) [RHEA:15245]
  2,3-di-(9Z)-octadecenoyl-sn-glycerol + H2O = 2-(9Z-octadecenoyl)-glycerol + (9Z)-octadecenoate + H(+) [RHEA:38383]
  1,2-di-(9Z-octadecenoyl)-glycerol + H2O = 2-(9Z-octadecenoyl)-glycerol + (9Z)-octadecenoate + H(+) [RHEA:38659]
  cholesteryl (9Z-octadecenoate) + H2O = cholesterol + (9Z)-octadecenoate + H(+) [RHEA:33875]
  1-O-hexadecyl-2-acetyl-sn-glycerol + H2O = 1-O-hexadecyl-sn-glycerol + acetate + H(+) [RHEA:38563]
  a diacylglycerol + H2O = a monoacylglycerol + a fatty acid + H(+) [RHEA:32731]
  1,3-di-(9Z-octadecenoyl)-glycerol + H2O = 1-(9Z-octadecenoyl)-glycerol + (9Z)-octadecenoate + H(+) [RHEA:39939]
  1,2-di-(9Z-octadecenoyl)-sn-glycerol + H2O = (9Z-octadecenoyl)-glycerol + (9Z)-octadecenoate + H(+) [RHEA:39935]
  1,2-di-(9Z-octadecenoyl)-glycerol + H2O = (9Z-octadecenoyl)-glycerol + (9Z)-octadecenoate + H(+) [RHEA:38455]
  all-trans-retinyl hexadecanoate + H2O = all-trans-retinol + hexadecanoate + H(+) [RHEA:13933]
Member: triacylglycerol lipase (EC 3.1.1.3); hormone-sensitive lipase (EC 3.1.1.79). Genes: ENSPMGG00000013351.1 (A0A3B4AGR2)
  a triacylglycerol + H2O = a diacylglycerol + a fatty acid + H(+) [RHEA:12044]
  1-(9Z-octadecenoyl)-glycerol + H2O = glycerol + (9Z)-octadecenoate + H(+) [RHEA:38487]
  1,2,3-tri-(9Z-octadecenoyl)-glycerol + H2O = di-(9Z)-octadecenoylglycerol + (9Z)-octadecenoate + H(+) [RHEA:38575]
  2-(9Z-octadecenoyl)-glycerol + H2O = glycerol + (9Z)-octadecenoate + H(+) [RHEA:38491]
  1,2-di-(9Z-octadecenoyl)-glycerol + (9Z)-octadecenoate + H(+) = 1,2,3-tri-(9Z-octadecenoyl)-glycerol + H2O [RHEA:38379]
  2-(5Z,8Z,11Z,14Z-eicosatetraenoyl)-glycerol + H2O = glycerol + (5Z,8Z,11Z,14Z)-eicosatetraenoate + H(+) [RHEA:26132]
  a monoacylglycerol + H2O = glycerol + a fatty acid + H(+) [RHEA:15245]
  all-trans-retinyl hexadecanoate + H2O = all-trans-retinol + hexadecanoate + H(+) [RHEA:13933]
  1,3-di-(9Z-octadecenoyl)-glycerol + H2O = 1-(9Z-octadecenoyl)-glycerol + (9Z)-octadecenoate + H(+) [RHEA:39939]
  cholesteryl (9Z-octadecenoate) + H2O = cholesterol + (9Z)-octadecenoate + H(+) [RHEA:33875]
  2,3-di-(9Z)-octadecenoyl-sn-glycerol + H2O = 2-(9Z-octadecenoyl)-glycerol + (9Z)-octadecenoate + H(+) [RHEA:38383]
  1,2-di-(9Z-octadecenoyl)-glycerol + H2O = 2-(9Z-octadecenoyl)-glycerol + (9Z)-octadecenoate + H(+) [RHEA:38659]
  1-O-hexadecyl-2-acetyl-sn-glycerol + H2O = 1-O-hexadecyl-sn-glycerol + acetate + H(+) [RHEA:38563]
  a diacylglycerol + H2O = a monoacylglycerol + a fatty acid + H(+) [RHEA:32731]
  1,2-di-(9Z-octadecenoyl)-glycerol + H2O = (9Z-octadecenoyl)-glycerol + (9Z)-octadecenoate + H(+) [RHEA:38455]
  1,2-di-(9Z-octadecenoyl)-sn-glycerol + H2O = (9Z-octadecenoyl)-glycerol + (9Z)-octadecenoate + H(+) [RHEA:39935]

Pathway: triacylglycerol degradation (glycerolipid metabolism) in Periophthalmus magnuspinnatus.
